GDP-alpha-D-mannose biosynthesis in Picea sitchensis

Class: Nucleotide-sugar biosynthesis. Proteins placed by automatic annotation (unreviewed entries).

Sub-pathway: alpha-D-mannose 1-phosphate from D-fructose 6-phosphate
Step 1 of 2: mannose-6-phosphate isomerase (EC 5.3.1.8). Genes: B8LLA2
  D-mannose 6-phosphate = D-fructose 6-phosphate [RHEA:12356]

Not placed at a step:
Other members. Genes: A9NUV9, A9NVX8, B8LQ27
